# Photosynthesis > photophosphorylation > photosystem II > assembly > assembly factor (PAM68)

Organism: Musa acuminata
Source: MapMan bin assignment (PLAZA 5.0)

Genes assigned to this bin (2):
- Ma04_g34120
- Ma11_g02850

Identifier: 1.1.1.3.14
Parent bin: Photosynthesis > photophosphorylation > photosystem II > assembly
